Pathway: Motor proteins - Xiphophorus hellerii (green swordtail)
KEGG pathway xhe04814
Organism: Xiphophorus hellerii (green swordtail) (Eukaryotes > Animals > Fishes > other Teleostei)
The steps and any description are KEGG's general ones. This genome's genes are matched to them by orthology.
Class: Cellular Processes > Cell motility

## Genes
dctn1b (116708594): dynactin subunit 1 isoform X1 [K04648]
116732544: dynactin subunit 1-like isoform X1 [K04648]
actb1 (116719700): actin, cytoplasmic 2 [K05692]
116730197: actin, cytoplasmic 3-like [K05692]
actb2 (116735266): actin, cytoplasmic 1 [K05692]
myl1 (116723335): myosin light chain 1 [K05738]
tuba5 (116712628): tubulin alpha-8 chain-like [K07374]
116715516: tubulin alpha chain-like [K07374]
116715863: tubulin alpha chain-like [K07374]
116716982: tubulin alpha-1B chain [K07374]
116718175: tubulin alpha-1B chain-like isoform X1 [K07374]
116718187: tubulin alpha-1A chain [K07374]
116722864: tubulin alpha chain [K07374]
116722866: tubulin alpha chain-like [K07374]
116722867: tubulin alpha chain-like [K07374]
116724220: tubulin alpha-1B chain-like [K07374]
116725206: tubulin alpha-1C chain-like [K07374]
116725234: tubulin alpha-1 chain-like [K07374]
116725369: tubulin alpha chain-like [K07374]
116725370: tubulin alpha-1B chain-like [K07374]
116708303: tubulin beta-4B chain-like isoform X1 [K07375]
116708304: tubulin beta chain-like [K07375]
116708605: tubulin beta-1 chain-like [K07375]
116710016: tubulin beta-4B chain-like [K07375]
tubb1 (116710854): tubulin beta chain-like [K07375]
tubb5 (116717481): tubulin beta chain [K07375]
116719581: tubulin beta-4B chain-like [K07375]
116721144: tubulin beta chain isoform X1 [K07375]
tubb4b (116729905): tubulin beta-4B chain [K07375]
116730748: tubulin beta chain-like [K07375]
tubb4bl (116736297): tubulin beta-4B chain-like [K07375]
myo3a (116712361): myosin III [K08834; EC 2.7.11.1]
myo3b (116723703): myosin III [K08834; EC 2.7.11.1]
tpm3 (116731084): tropomyosin alpha-3 chain [K09290]
myl2a (116709730): myosin regulatory light chain 2 [K10351]
myl2b (116729368): myosin regulatory light chain 2 [K10351]
116719711: myosin heavy chain 9/10/11/14 [K10352]
myh11 (116719831): myosin-11 isoform X1 [K10352]
116719978: myosin heavy chain 9/10/11/14 [K10352]
116735879: myosin heavy chain 9/10/11/14 [K10352]
116736135: myosin heavy chain 9/10/11/14 [K10352]
myo1eb (116717897): unconventional myosin-Ie-like isoform X1 [K10356]
myo1ea (116718569): unconventional myosin-Ie isoform X1 [K10356]
myo1b (116722727): unconventional myosin-Ib isoform X1 [K10356]
myo1hb (116723767): unconventional myosin-Ih-like [K10356]
myo1f (116726435): unconventional myosin-If-like [K10356]
myo1d (116727276): unconventional myosin-Id [K10356]
116728376: unconventional myosin-Ic-like isoform X1 [K10356]
myo1ha (116730117): unconventional myosin-Ih isoform X1 [K10356]
myo1g (116731086): unconventional myosin-Ig-like [K10356]
myo1c (116737617): unconventional myosin-Ic isoform X1 [K10356]
116708156: LOW QUALITY PROTEIN: unconventional myosin-Va-like [K10357]
myo5c (116711171): LOW QUALITY PROTEIN: unconventional myosin-Vc [K10357]
myo5aa (116718078): unconventional myosin-Va isoform X1 [K10357]
myo5b (116723953): unconventional myosin-Vb isoform X1 [K10357]
116725184: unconventional myosin-Vb-like [K10357]
myo6b (116709525): LOW QUALITY PROTEIN: unconventional myosin-VI-like [K10358]
myo6a (116733881): unconventional myosin-VI isoform X1 [K10358]
myo7aa (116707929): unconventional myosin-VIIa [K10359]
myo7ab (116728403): unconventional myosin-VIIa-like isoform X1 [K10359]
myo9aa (116718348): unconventional myosin-IXa isoform X1 [K10360]
myo9bl (116725289): unconventional myosin-IXb isoform X1 [K10360]
myo15ab (116720719): myosin XV [K10361]
myo15b (116726887): myosin XV [K10361]
myo15aa (116735261): myosin XV [K10361]
myo18ab (116708271): unconventional myosin-XVIIIa isoform X1 [K10362]
myo18b (116724723): unconventional myosin-XVIIIb isoform X1 [K10362]
116728393: unconventional myosin-XVIIIa-like isoform X1 [K10362]
capza2 (116709504): F-actin-capping protein subunit alpha-2 [K10364]
capza1b (116727890): F-actin-capping protein subunit alpha-1-like [K10364]
capzb (116710586): F-actin-capping protein subunit beta isoform X1 [K10365]
tnnt1 (116727678): troponin T, slow skeletal muscle [K10372]
116735774: troponin T, slow skeletal muscle [K10372]
116718885: tropomyosin 1 [K10373]
tpm1 (116732587): tropomyosin 1 [K10373]
tpm2 (116723839): tropomyosin 2 [K10374]
tpm4b (116721369): tropomyosin 4 [K10375]
tpm4a (116725554): tropomyosin 4 [K10375]
tubg1 (116736009): tubulin gamma-1 chain [K10389]
tubd1 (116707872): tubulin delta chain [K10390]
tube1 (116733731): tubulin epsilon chain [K10391]
kif1aa (116726084): kinesin-like protein KIF1A isoform X1 [K10392]
kif2c (116722057): kinesin-like protein KIF2C isoform X1 [K10393]
116724030: kinesin-like protein KIF2A [K10393]
116729268: uncharacterized protein LOC116729268 [K10393]
kif2a (116729921): LOW QUALITY PROTEIN: kinesin-like protein KIF2A [K10393]
kif3a (116714387): kinesin family member 3A [K10394]
kif4 (116728084): kinesin family member 4 [K10395]
kif5b (116712047): kinesin-1 heavy chain isoform X1 [K10396; EC 5.6.1.3]
kif5c (116715902): kinesin heavy chain [K10396; EC 5.6.1.3]
116721697: kinesin-1 heavy chain [K10396; EC 5.6.1.3]
116723355: kinesin heavy chain-like [K10396; EC 5.6.1.3]
kif5aa (116725263): kinesin heavy chain-like [K10396; EC 5.6.1.3]
kif6 (116709555): kinesin family member 6/9 [K10397]
116712978: kinesin-like protein KIF11 [K10398]
kif11 (116713615): kinesin-like protein KIF11 isoform X1 [K10398]
116718695: kinesin-like protein KIF11 [K10398]
kif15 (116709511): kinesin family member 15 [K10400]
kif18a (116718040): kinesin family member 18A [K10401]
116711514: kinesin-like protein KIF20A [K10402]
kif20ba (116712772): LOW QUALITY PROTEIN: kinesin-like protein KIF20B [K10402]
116726888: kinesin-like protein KIF20A isoform X1 [K10402]
kif20a (116728644): kinesin-like protein KIF20A isoform X1 [K10402]
kif22 (116726870): kinesin family member 22 [K10403]
kif26ab (116708879): kinesin family member 26 [K10404]
kif26ba (116718719): kinesin family member 26 [K10404]
kif26bb (116734557): kinesin family member 26 [K10404]
116734560: kinesin family member 26 [K10404]
kifc1 (116731161): kinesin-like protein KIFC1 [K10405; EC 5.6.1.4]
kifc3 (116719205): kinesin-like protein KIFC3 isoform X1 [K10406]
klc1a (116708599): kinesin light chain 1 isoform X1 [K10407]
klc1b (116713281): kinesin light chain 1-like isoform X1 [K10407]
116716684: kinesin light chain 1-like isoform X1 [K10407]
klc2 (116732309): kinesin light chain 2 isoform X1 [K10407]
klc3 (116737699): kinesin light chain 1-like isoform X1 [K10407]
dnah1 (116710030): dynein axonemal heavy chain [K10408]
116717123: dynein axonemal heavy chain [K10408]
dnah5 (116717195): dynein axonemal heavy chain [K10408]
dnah9l (116722241): dynein axonemal heavy chain [K10408]
dnah7 (116723346): dynein axonemal heavy chain [K10408]
dnah8 (116725515): dynein axonemal heavy chain [K10408]
dnah9 (116727551): dynein axonemal heavy chain [K10408]
dnah12 (116728417): dynein axonemal heavy chain [K10408]
dnah10 (116730306): dynein axonemal heavy chain [K10408]
dnah3 (116731678): dynein axonemal heavy chain [K10408]
dnah2 (116732548): dynein axonemal heavy chain [K10408]
dnai1.2 (116711061): dynein axonemal intermediate chain 1 [K10409]
dnali1 (116717502): dynein axonemal light intermediate chain 1 [K10410]
dnal1 (116730513): dynein axonemal light chain 1 [K10411]
dnal4 (116720794): dynein axonemal light chain 4 [K10412]
dync1h1 (116708803): LOW QUALITY PROTEIN: cytoplasmic dynein 1 heavy chain 1 [K10413]
dync2h1 (116707832): cytoplasmic dynein 2 heavy chain 1 isoform X1 [K10414]
116721428: cytoplasmic dynein 1 intermediate chain 2-like isoform X1 [K10415]
dync1i2a (116722965): cytoplasmic dynein 1 intermediate chain 2-like isoform X1 [K10415]
dync1i1a (116731623): cytoplasmic dynein 1 intermediate chain 1 isoform X1 [K10415]
dync1li2 (116718452): cytoplasmic dynein 1 light intermediate chain 2 isoform X1 [K10416]
dync1li1 (116731794): cytoplasmic dynein 1 light intermediate chain 1-like [K10416]
dync2li1 (116713557): cytoplasmic dynein 2 light intermediate chain 1 [K10417]
dynll2b (116728581): dynein light chain 2, cytoplasmic-like [K10418]
dynll2a (116737423): dynein light chain 2, cytoplasmic [K10418]
116711158: dynein light chain roadblock-type 1 [K10419]
116711159: dynein light chain roadblock-type 1-like [K10419]
dynlrb2 (116729459): dynein light chain roadblock-type 2 [K10419]
116716072: dynein light chain Tctex-type 1/3 [K10420]
dynlt3 (116723562): dynein light chain Tctex-type 1/3 [K10420]
dynlt1b (116734477): dynein light chain Tctex-type 1/3 [K10420]
dctn2 (116710753): LOW QUALITY PROTEIN: dynactin subunit 2 [K10424]
dctn3 (116717068): dynactin subunit 3 [K10425]
dctn4 (116714559): dynactin subunit 4 isoform X1 [K10426]
dctn5 (116735532): dynactin subunit 5 [K10427]
dctn6 (116720052): dynactin subunit 6 [K10428]
dctn6 (116733187): dynactin subunit 6-like [K10428]
dnai2b (116731614): dynein axonemal intermediate chain 2 [K11143]
cenpe (116736888): centromere-associated protein E isoform X1 [K11498]
tnnc2.1 (116723880): troponin C, skeletal muscle [K12042]
tnnc2.2 (116723885): troponin C, skeletal muscle-like [K12042]
116709213: troponin T, fast skeletal muscle isoforms-like isoform X1 [K12046]
acta2 (116726579): actin, aortic smooth muscle [K12313]
myl13 (116722075): myosin light chain 3 [K12749]
116723776: myosin light chain 4 [K12750]
myl6 (116710156): myosin light chain 6 [K12751]
zgc:153867 (116727110): myosin light chain 6 [K12751]
myl7 (116729724): myosin regulatory light chain 2, atrial isoform [K12754]
myl9b (116710084): myosin regulatory light chain 9 [K12755]
myl12.1 (116711940): myosin regulatory light chain 12 [K12757]
myl12.2 (116721832): myosin regulatory light chain 12 [K12757]
mylpfb (116726744): fast skeletal myosin light chain 2 [K12758]
mylpfa (116735164): fast skeletal myosin light chain 2 [K12758]
stard9 (116708974): stAR-related lipid transfer protein 9-like [K16491]
hook3 (116724233): protein Hook homolog 3 isoform X1 [K16536]
actr1b (116724750): beta-centractin [K16575]
actr10 (116734142): actin-related protein 10 [K16576]
116708149: BICD family-like cargo adapter 1 [K16756]
bicdl2 (116728724): LOW QUALITY PROTEIN: BICD family-like cargo adapter 2 [K16756]
bicdl1 (116729362): BICD family-like cargo adapter 1 [K16756]
kif23 (116719013): kinesin-like protein KIF23 isoform X1 [K17387]
myo16 (116722951): myosin XVI [K17481]
116721861: myosin-7-like [K17751]
kif13a (116717808): kinesin family member 13 [K17914]
kif13ba (116718230): kinesin family member 13 [K17914]
kif13b (116734193): kinesin family member 13 [K17914]
kif14 (116725383): kinesin family member 14 [K17915]
kif16ba (116720087): kinesin family member 16B [K17916]
kif7 (116719065): kinesin family member 7 [K18806]
kif3b (116724109): kinesin family member 3B [K20196]
116708743: kinesin family member 3C [K20197]
kif3ca (116734368): kinesin family member 3C [K20197]
kif17 (116710637): kinesin family member 17 [K20198]
116722113: unconventional myosin-VIIa-like isoform X1 [K21868]
myo7ba (116726479): unconventional myosin-VIIb-like [K21868]
kif21a (116708223): LOW QUALITY PROTEIN: kinesin-like protein KIF21A [K24185]
kif21b (116710466): kinesin-like protein KIF21B isoform X1 [K24185]
116736775: kinesin-like protein KIF21A isoform X1 [K24185]
kif27 (116730327): kinesin family member 27 [K24186]
116734844: myosin-4-like isoform X1 [K24220]
116725276: dynein axonemal intermediate chain 3 [K24722]
116710873: dynein axonemal intermediate chain 4 [K24723]
dnai4 (116721693): dynein axonemal intermediate chain 4 [K24723]
dynlt5 (116721506): dynein light chain Tctex-type 5 [K25421]
myo19 (116728595): myosin XIX [K25838]
kif19 (116727738): kinesin family member 19 [K26157]
